2-O-alpha-Mannosyl-D-glycerate Degradation (SMP0487278, PW510636)

Organism: Paraprevotella xylaniphila YIT 11841
Category: Metabolite Pathway / Metabolic
Propagated by homology from SMP0002108

Genes in the diagram:
HMPREF9442_01630, HMPREF9442_02978, HMPREF9442_02108, HMPREF9442_03433

Compounds and other labels in the diagram:
2(α-D-Mannosyl)-D-glycerate; 2-O-(6-Phospho-α-mannosyl)-D-glycerate; 2-Phospho-D-glyceric acid; Adenosine diphosphate; Adenosine triphosphate; Gluconeogenesis; Glyceric acid; Hydrogen Ion; L-Malic acid; Mannose 6-phosphate; Water

Description:
2-O-α-Mannosyl-D-glycerate (MG; also named as Alpha-Mannosylglycerate) is an organic compound that will affect the osmosis in hyperthermophilic archaea and bacteria. In E.coli, 2-O-α-mannosyl-D-glycerate PTS permease (mngA) import MG into cell, and then phosphorylate MG to 2-O-(6-phospho-α-mannosyl)-D-glycerate by phosphocarrier protein HPr. 2-O-(6-phospho-α-mannosyl)-D-glycerate is converted to glyceric acid as well as mannose 6-phosphate by alpha-mannosidase mngB. Finally, glyceric acid is catalyzed to 2-Phospho-D-glyceric acid with ATP as energy source by Glycerate kinase 2. E.coli can't use MG as osmotic stress protection, but it can use MG as a carbon source.